Hydrogen sulfide biosynthesis in Iningainema tapete BLCC-T55

Class: Sulfur metabolism. Proteins placed by automatic annotation (unreviewed entries).

Sub-pathway: sulfite from sulfate
Step 1 of 3: sulfate adenylyltransferase (EC 2.7.7.4). Genes: sat (ICL16_36545, A0A8J6XJW1)
  sulfate + ATP + H(+) = adenosine 5'-phosphosulfate + diphosphate [RHEA:18133]
Step 3 of 3: phosphoadenylyl-sulfate reductase (thioredoxin) (EC 1.8.4.8). Genes: cysH (ICL16_05800, A0A8J6XIZ4)
  [thioredoxin]-disulfide + sulfite + adenosine 3',5'-bisphosphate + 2 H(+) = [thioredoxin]-dithiol + 3'-phosphoadenylyl sulfate [RHEA:11724]
